A KEGG organism pathway
Organism: Sphingobium cloacae (Prokaryotes > Bacteria > Alphaproteobacteria > Sphingobium)
Derived from the reference map by orthology, which does not show that the pathway is active here.
Only part of this genome's gene assignments is listed here.

## Genes
  SCLO_1029560: 8-amino-7-oxononanoate synthase [K00654; EC 2.3.1.50]

The pathway described above: Cornified envelope formation - Sphingobium cloacae
KEGG pathway sclo04382
Class: Organismal Systems > Development and regeneration
